Glycolysis in Gimesia maris CA11

Genome GCF_007747015.1 (Planctomycetota); 11 of 18 orthologous groups present.

- Pgi, Glucose-6-phosphate isomerase (COG0166; EC 5.3.1.9): CA11_RS19555 (WP_154900395.1, 546 aa)
  alpha-D-glucose 6-phosphate = beta-D-fructose 6-phosphate
- PfkA, 6-phosphofructokinase, ATP- or PPi-dependent (COG0205; EC 2.7.1.11;EC 2.7.1.90): CA11_RS01700 (WP_154897303.1, 344 aa), CA11_RS10965 (WP_230682337.1, 428 aa), CA11_RS14285 (WP_002646559.1, 470 aa)
  beta-D-fructose 6-phosphate + ATP = beta-D-fructose 1,6-bisphosphate + ADP + H(+); beta-D-fructose 6-phosphate + diphosphate = beta-D-fructose 1,6-bisphosphate + phosphate + H(+)
- RbsK, 6-phosphofructokinase, ribokinase family (COG0524; EC 2.7.1.11): CA11_RS01415 (WP_154897267.1, 328 aa), CA11_RS01945 (WP_002647334.1, 305 aa), CA11_RS03730 (WP_154897560.1, 306 aa), CA11_RS10395 (WP_154898392.1, 317 aa), CA11_RS23590 (WP_154901062.1, 320 aa), CA11_RS28200 (WP_197998195.1, 363 aa)
  beta-D-fructose 6-phosphate + ATP = beta-D-fructose 1,6-bisphosphate + ADP + H(+)
- Fba, Fructose bisphosphate aldolase, class II (COG0191; EC 4.1.2.13): CA11_RS05005 (WP_002646420.1, 343 aa)
  beta-D-fructose 1,6-bisphosphate = D-glyceraldehyde 3-phosphate + dihydroxyacetone phosphate
- Fba1, Fructose bisphosphate aldolase, class I (COG3588; EC 4.1.2.13): CA11_RS20045 (WP_154900517.1, 343 aa)
  beta-D-fructose 1,6-bisphosphate = D-glyceraldehyde 3-phosphate + dihydroxyacetone phosphate
- TpiA, Triosephosphate isomerase (COG0149; EC 5.3.1.1): CA11_RS09920 (WP_197998335.1, 257 aa)
  D-glyceraldehyde 3-phosphate = dihydroxyacetone phosphate
- GapA, Glyceraldehyde-3-phosphate dehydrogenase (COG0057; EC 1.2.1.12): CA11_RS12015 (WP_002646248.1, 340 aa)
  D-glyceraldehyde 3-phosphate + phosphate + NAD(+) = (2R)-3-phospho-glyceroyl phosphate + NADH + H(+)
- Pgk, 3-phosphoglycerate kinase (COG0126; EC 2.7.2.3): CA11_RS02395 (WP_154897381.1, 395 aa)
  (2R)-3-phosphoglycerate + ATP = (2R)-3-phospho-glyceroyl phosphate + ADP
- ApgM, Phosphoglycerate mutase, BPG-independent, archaeal type (COG3635; EC 5.4.2.12): CA11_RS23350 (WP_154901026.1, 402 aa), CA11_RS28520 (WP_002644998.1, 403 aa)
  (2R)-2-phosphoglycerate = (2R)-3-phosphoglycerate
- Eno, Enolase (COG0148; EC 4.2.1.11): CA11_RS16355 (WP_154899758.1, 456 aa), CA11_RS27460 (WP_002645427.1, 424 aa)
  (2R)-2-phosphoglycerate = phosphoenolpyruvate + H2O
- PykF, Pyruvate kinase (COG0469; EC 2.7.1.40): CA11_RS27335 (WP_232102981.1, 497 aa)
  pyruvate + ATP = phosphoenolpyruvate + ADP + H(+)
Not found in this genome: Glk (COG0837), Hxk (COG5026), OxdD (COG2140), Pfk2 (COG4809), FbaB (COG1830), GpmA (COG0588), GpmI (COG0696)
